S-adenosyl-L-methionine biosynthesis in Austrofundulus limnaeus

Class: Amino-acid biosynthesis. Proteins placed by automatic annotation (unreviewed entries).

Sub-pathway: S-adenosyl-L-methionine from L-methionine
Step 1 of 1: methionine adenosyltransferase (EC 2.5.1.6). Genes: mat2aa (A0A2I4AUU1), mat2ab (A0A2I4BYG1), mat1a (A0A2I4CN32), LOC106531223 (A0A2I4CR50)
  L-methionine + ATP + H2O = S-adenosyl-L-methionine + phosphate + diphosphate [RHEA:21080]

Not placed at a step:
Other members. Genes: mat2b (A0A2I4CVU6)
